EMBL GEMs Enterococcus canis NBRC 100695: Transport, Inner Membrane
Organism: Enterococcus canis NBRC 100695
51 reactions and 22 genes.
The model file names no subsystems; reactions are grouped by the subsystem or pathway that their identifiers have in BiGG, VMH, KEGG or MetaCyc, so a group may be only a fragment of its pathway.

1. 1,2 diacylglycerol transport via flipping (periplasm to cytoplasm, n-C12:0)
   1,2-Diacyl-sn-glycerol (didodecanoyl, n-C12:0) [periplasm] → 1,2-Diacyl-sn-glycerol (didodecanoyl, n-C12:0) [cytosol]

2. 1,2 diacylglycerol transport via flipping (periplasm to cytoplasm, n-C14:0)
   1,2-Diacyl-sn-glycerol (ditetradecanoyl, n-C14:0) [periplasm] → 1,2-Diacyl-sn-glycerol (ditetradecanoyl, n-C14:0) [cytosol]

3. 1,2 diacylglycerol transport via flipping (periplasm to cytoplasm, n-C16:1)
   1,2-Diacyl-sn-glycerol (dihexadec-9-enoyl, n-C16:1) [periplasm] → 1,2-Diacyl-sn-glycerol (dihexadec-9-enoyl, n-C16:1) [cytosol]

4. 1,2 diacylglycerol transport via flipping (periplasm to cytoplasm, n-C18:0)
   1,2-Diacyl-sn-glycerol (dioctadecanoyl, n-C18:0) [periplasm] → 1,2-Diacyl-sn-glycerol (dioctadecanoyl, n-C18:0) [cytosol]

5. 1,2 diacylglycerol transport via flipping (periplasm to cytoplasm, n-C18:1)
   1,2-Diacyl-sn-glycerol (dioctadec-11-enoyl, n-C18:1) [periplasm] → 1,2-Diacyl-sn-glycerol (dioctadec-11-enoyl, n-C18:1) [cytosol]

6. 2-Acyl-sn-glycero-3-phosphoethanolamine (n-C14:1) transporter via facilitated diffusion (periplasm)
   2-Acyl-sn-glycero-3-phosphoethanolamine (n-C14:1) [periplasm] → 2-Acyl-sn-glycero-3-phosphoethanolamine (n-C14:1) [cytosol]

7. 2-Acyl-sn-glycero-3-phosphoethanolamine (n-C16:0) transporter via facilitated diffusion (periplasm)
   2-Acyl-sn-glycero-3-phosphoethanolamine (n-C16:0) [periplasm] → 2-Acyl-sn-glycero-3-phosphoethanolamine (n-C16:0) [cytosol]

8. 2-Acyl-sn-glycero-3-phosphoethanolamine (n-C16:1) transporter via facilitated diffusion (periplasm)
   2-Acyl-sn-glycero-3-phosphoethanolamine (n-C16:1) [periplasm] → 2-Acyl-sn-glycero-3-phosphoethanolamine (n-C16:1) [cytosol]

9. 2-Acyl-sn-glycero-3-phosphoglycerol (n-C16:0) transporter via facilitated diffusion (periplasm)
   2-Acyl-sn-glycero-3-phosphoglycerol (n-C16:0) [periplasm] → 2-Acyl-sn-glycero-3-phosphoglycerol (n-C16:0) [cytosol]

10. 2DHGLCNkt tpp
   H+ [periplasm] + 2-Dehydro-D-gluconate [periplasm] → H+ [cytosol] + 2-Dehydro-D-gluconate [cytosol]

11. 2-oxobutanoate transport out via proton symport (periplasm)
   2-Oxobutanoate [cytosol] + H+ [cytosol] → H+ [periplasm] + 2-Oxobutanoate [periplasm]

12. H+/Isovalerate symport (periplasm)
   H+ [periplasm] + 3-Methylbutanoic acid [periplasm] → H+ [cytosol] + 3-Methylbutanoic acid [cytosol]

13. 3OXOADPt LPAREN pp RPAREN
   H+ [periplasm] + 3-Oxoadipate [periplasm] ⇌ H+ [cytosol] + 3-Oxoadipate [cytosol]

14. 4 hydroxyphenylacetate transport in via proton symport periplasm
   H+ [periplasm] + 4-Hydroxyphenylacetate [periplasm] → H+ [cytosol] + 4-Hydroxyphenylacetate [cytosol]
   Genes: WP_067390889.1

15. Adenine transport via proton symport (reversible) (periplasm)
   Adenine [periplasm] + H+ [periplasm] ⇌ Adenine [cytosol] + H+ [cytosol]
   Genes: WP_067390013.1

16. D-alanyl-D-alanine (DalaDala) transport via ABC system (periplasm)
   ATP [cytosol] + H2O [cytosol] + D-Alanyl-D-alanine [periplasm] → ADP [cytosol] + D-Alanyl-D-alanine [cytosol] + H+ [cytosol] + Phosphate [cytosol]

17. Calcium transport via ABC system (periplasm), EC 3.6.3.8
   ATP [cytosol] + H2O [cytosol] + Calcium [periplasm] → ADP [cytosol] + Calcium [cytosol] + H+ [cytosol] + Phosphate [cytosol]
   Genes: WP_067392825.1

18. Cellobiose transport via PEPPyr PTS
   Phosphoenolpyruvate [cytosol] + Cellobiose [extracellular space] → Pyruvate [cytosol] + 6pgg c [cytosol]
   Genes: (WP_067390963.1 and WP_067390966.1 and WP_067395761.1) or (WP_067390963.1 and WP_067390966.1 and WP_067391066.1 and WP_067391957.1 and WP_067395761.1) or (WP_067390963.1 and WP_067390966.1 and WP_067393858.1 and WP_067393860.1 and WP_067395761.1)

19. L-carnitine outward transport (H+ antiport)
   L-Carnitine [periplasm] + H+ [periplasm] ⇌ L-Carnitine [cytosol] + H+ [cytosol]

20. Carnitine/butyrobetaine antiporter (periplasm)
   Gamma-butyrobetaine [cytosol] + L-Carnitine [periplasm] → L-Carnitine [cytosol] + Gamma-butyrobetaine [periplasm]

21. Copper transport via ABC system (periplasm), EC 3.6.3.4
   ATP [cytosol] + H2O [cytosol] + Cu2+ [periplasm] → ADP [cytosol] + Cu2+ [cytosol] + H+ [cytosol] + Phosphate [cytosol]
   Genes: WP_067391352.1

22. L-cysteine export via ABC system (cytoplasm to periplasm), EC 3.6.3.21
   ATP [cytosol] + L-Cysteine [cytosol] + H2O [cytosol] → ADP [cytosol] + H+ [cytosol] + Phosphate [cytosol] + L-Cysteine [periplasm]
   Genes: WP_067390427.1 and WP_067390430.1

23. D-arabinose transport via proton antiport (periplasm)
   H+ [periplasm] + D Arabinose [cytosol] → H+ [cytosol] + D Arabinose [periplasm]
   Genes: WP_067393953.1

24. Enterochelin transport2 via ABC system periplasm
   ATP [cytosol] + Enterochelin [cytosol] + H2O [cytosol] → ADP [cytosol] + H+ [cytosol] + Phosphate [cytosol] + Enterochelin [periplasm]
   Genes: WP_067393635.1

25. Sn-glycerol-3-phosphoethanolamine transport via ABC system (periplasm)
   ATP [cytosol] + H2O [cytosol] + Sn-Glycero-3-phosphoethanolamine [periplasm] → ADP [cytosol] + Sn-Glycero-3-phosphoethanolamine [cytosol] + H+ [cytosol] + Phosphate [cytosol]

26. D-glucose transport via ABC system (periplasm), EC 3.6.3.17
   ATP [cytosol] + H2O [cytosol] + D-Glucose [periplasm] → ADP [cytosol] + D-Glucose [cytosol] + H+ [cytosol] + Phosphate [cytosol]

27. H2O transport via diffusion (periplasm)
   H2O [periplasm] ⇌ H2O [cytosol]
   Genes: WP_067393684.1 (can also be spontaneous)

28. Lactose transport via proton symport (periplasm)
   H+ [periplasm] + Lactose [periplasm] ⇌ H+ [cytosol] + Lactose [cytosol]

29. Phosphatidate transport via ABC system (n-C12:0, periplasm)
   ATP [cytosol] + H2O [cytosol] + 1,2-didodecanoyl-sn-glycerol 3-phosphate [cytosol] → ADP [cytosol] + H+ [cytosol] + Phosphate [cytosol] + 1,2-didodecanoyl-sn-glycerol 3-phosphate [periplasm]
   Genes: WP_067391447.1 or WP_067393381.1

30. Phosphatidate transport via ABC system (n-C14:0, periplasm)
   ATP [cytosol] + H2O [cytosol] + 1,2-ditetradecanoyl-sn-glycerol 3-phosphate [cytosol] → ADP [cytosol] + H+ [cytosol] + Phosphate [cytosol] + 1,2-ditetradecanoyl-sn-glycerol 3-phosphate [periplasm]
   Genes: WP_067391447.1 or WP_067393381.1

31. Phosphatidate transport via ABC system (n-C14:1, periplasm)
   ATP [cytosol] + H2O [cytosol] + 1,2-ditetradec-7-enoyl-sn-glycerol 3-phosphate [cytosol] → ADP [cytosol] + H+ [cytosol] + Phosphate [cytosol] + 1,2-ditetradec-7-enoyl-sn-glycerol 3-phosphate [periplasm]
   Genes: WP_067391447.1 or WP_067393381.1

32. Phosphatidate transport via ABC system (n-C16:0, periplasm)
   ATP [cytosol] + H2O [cytosol] + 1,2-dihexadecanoyl-sn-glycerol 3-phosphate [cytosol] → ADP [cytosol] + H+ [cytosol] + Phosphate [cytosol] + 1,2-dihexadecanoyl-sn-glycerol 3-phosphate [periplasm]
   Genes: WP_067391447.1 or WP_067393381.1

33. Phosphatidate transport via ABC system (n-C16:1, periplasm)
   ATP [cytosol] + H2O [cytosol] + 1,2-dihexadec-9-enoyl-sn-glycerol 3-phosphate [cytosol] → ADP [cytosol] + H+ [cytosol] + Phosphate [cytosol] + 1,2-dihexadec-9-enoyl-sn-glycerol 3-phosphate [periplasm]
   Genes: WP_067391447.1 or WP_067393381.1

34. Phosphatidate transport via ABC system (n-C18:0, periplasm)
   ATP [cytosol] + H2O [cytosol] + 1,2-dioctadecanoyl-sn-glycerol 3-phosphate [cytosol] → ADP [cytosol] + H+ [cytosol] + Phosphate [cytosol] + 1,2-dioctadecanoyl-sn-glycerol 3-phosphate [periplasm]
   Genes: WP_067391447.1 or WP_067393381.1

35. Phosphatidate transport via ABC system (n-C18:1, periplasm)
   ATP [cytosol] + H2O [cytosol] + 1,2-dioctadec-11-enoyl-sn-glycerol 3-phosphate [cytosol] → ADP [cytosol] + H+ [cytosol] + Phosphate [cytosol] + 1,2-dioctadec-11-enoyl-sn-glycerol 3-phosphate [periplasm]
   Genes: WP_067391447.1 or WP_067393381.1

36. Phosphatidylethanolamine transport via ABC system (n-C12:0, periplasm)
   ATP [cytosol] + H2O [cytosol] + Phosphatidylethanolamine (didodecanoyl, n-C12:0) [cytosol] → ADP [cytosol] + H+ [cytosol] + Phosphate [cytosol] + Phosphatidylethanolamine (didodecanoyl, n-C12:0) [periplasm]
   Genes: WP_067391447.1 or WP_067393381.1

37. Phosphatidylethanolamine transport via ABC system (n-C14:0, periplasm)
   ATP [cytosol] + H2O [cytosol] + Phosphatidylethanolamine (ditetradecanoyl, n-C14:0) [cytosol] → ADP [cytosol] + H+ [cytosol] + Phosphate [cytosol] + Phosphatidylethanolamine (ditetradecanoyl, n-C14:0) [periplasm]
   Genes: WP_067391447.1 or WP_067393381.1

38. Phosphatidylethanolamine transport via ABC system (n-C14:1, periplasm)
   ATP [cytosol] + H2O [cytosol] + Phosphatidylethanolamine (ditetradec-7-enoyl, n-C14:1) [cytosol] → ADP [cytosol] + H+ [cytosol] + Phosphate [cytosol] + Phosphatidylethanolamine (ditetradec-7-enoyl, n-C14:1) [periplasm]
   Genes: WP_067391447.1 or WP_067393381.1

39. Phosphatidylethanolamine transport via ABC system (n-C16:0, periplasm)
   ATP [cytosol] + H2O [cytosol] + Phosphatidylethanolamine (dihexadecanoyl, n-C16:0) [cytosol] → ADP [cytosol] + H+ [cytosol] + Phosphate [cytosol] + Phosphatidylethanolamine (dihexadecanoyl, n-C16:0) [periplasm]
   Genes: WP_067391447.1 or WP_067393381.1

40. Phosphatidylethanolamine transport via ABC system (n-C16:1, periplasm)
   ATP [cytosol] + H2O [cytosol] + Phosphatidylethanolamine (dihexadec-9enoyl, n-C16:1) [cytosol] → ADP [cytosol] + H+ [cytosol] + Phosphate [cytosol] + Phosphatidylethanolamine (dihexadec-9enoyl, n-C16:1) [periplasm]
   Genes: WP_067391447.1 or WP_067393381.1

41. Phosphatidylethanolamine transport via ABC system (n-C18:0, periplasm)
   ATP [cytosol] + H2O [cytosol] + Phosphatidylethanolamine (dioctadecanoyl, n-C18:0) [cytosol] → ADP [cytosol] + H+ [cytosol] + Phosphate [cytosol] + Phosphatidylethanolamine (dioctadecanoyl, n-C18:0) [periplasm]
   Genes: WP_067391447.1 or WP_067393381.1

42. Phosphatidylglycerol transport via ABC system (n-C16:0, periplasm)
   ATP [cytosol] + H2O [cytosol] + Phosphatidylglycerol (dihexadecanoyl, n-C16:0) [cytosol] → ADP [cytosol] + H+ [cytosol] + Phosphate [cytosol] + Phosphatidylglycerol (dihexadecanoyl, n-C16:0) [periplasm]
   Genes: WP_067391447.1 or WP_067393381.1

43. Protoheme transport via ABC system (periplasm), EC 3.6.3.41
   ATP [cytosol] + H2O [cytosol] + Protoheme [cytosol] → ADP [cytosol] + H+ [cytosol] + Phosphate [cytosol] + Protoheme [periplasm]

44. L-proline reversible transport via proton symport (periplasm)
   H+ [periplasm] + L-Proline [periplasm] ⇌ H+ [cytosol] + L-Proline [cytosol]
   Genes: WP_067392336.1

45. Putrescine transport via ABC system (periplasm), EC 3.6.3.31
   ATP [cytosol] + H2O [cytosol] + Putrescine [periplasm] → ADP [cytosol] + H+ [cytosol] + Phosphate [cytosol] + Putrescine [cytosol]
   Genes: WP_067392406.1

46. Salmochelin S4 transport via ABC system periplasm
   ATP [cytosol] + H2O [cytosol] + Salmochelin-S4 [cytosol] → ADP [cytosol] + H+ [cytosol] + Phosphate [cytosol] + Salmochelin-S4 [periplasm]
   Genes: WP_067393635.1

47. L-xylulose transport in via proton symport (periplasm)
   H+ [periplasm] + L-Xylulose [periplasm] → H+ [cytosol] + L-Xylulose [cytosol]

48. Arsenate reversible transport via symport (periplasm)
   H+ [periplasm] + Arsenate [periplasm] ⇌ Arsenate [cytosol] + H+ [cytosol]
   Genes: WP_067392258.1

49. Arsenate transporter via sodium antiport (periplasm)
   Arsenate [cytosol] + Sodium [periplasm] → Sodium [cytosol] + Arsenate [periplasm]

50. Glutathione export via ABC system (cytoplasm to periplasm)
   ATP [cytosol] + Reduced glutathione [cytosol] + H2O [cytosol] → ADP [cytosol] + H+ [cytosol] + Phosphate [cytosol] + Reduced glutathione [periplasm]
   Genes: WP_067394645.1 or (WP_067390427.1 and WP_067390430.1)

51. Reduced glutathione via ABC system (periplasm)
   ATP [cytosol] + H2O [cytosol] + Reduced glutathione [periplasm] → ADP [cytosol] + Reduced glutathione [cytosol] + H+ [cytosol] + Phosphate [cytosol]

Genes: WP_067390889.1, WP_067390013.1, WP_067392258.1, WP_067392825.1, WP_067390963.1, WP_067390966.1, WP_067395761.1, WP_067391066.1, WP_067391957.1, WP_067393858.1, WP_067393860.1, WP_067391352.1, WP_067390427.1, WP_067390430.1, WP_067393953.1, WP_067393635.1, WP_067394645.1, WP_067393684.1, WP_067391447.1, WP_067393381.1, WP_067392336.1, WP_067392406.1